L-proline degradation into L-glutamate in Terasakiispira papahanaumokuakeensis

Class: Amino-acid degradation. Proteins placed by automatic annotation (unreviewed entries).

Sub-pathway: L-glutamate from L-proline
Step 2 of 2: L-glutamate gamma-semialdehyde dehydrogenase (EC 1.2.1.88); proline dehydrogenase (EC 1.5.5.2). Genes: BFW38_01795 (A0A1E2V736)
  L-glutamate 5-semialdehyde + NAD(+) + H2O = L-glutamate + NADH + 2 H(+) [RHEA:30235]
  L-proline + a quinone = (S)-1-pyrroline-5-carboxylate + a quinol + H(+) [RHEA:23784]
